MapMan bin: Multi-process regulation > phosphatidylinositol and inositol phosphate system > degradation > 5-phosphatase activities
Species: Oropetium thomaeum
Database: MapMan bin assignment (PLAZA 5.0)
Identifier: 27.5.2.4
Parent bin: Multi-process regulation > phosphatidylinositol and inositol phosphate system > degradation
Child terms with annotated genes: Multi-process regulation > phosphatidylinositol and inositol phosphate system > degradation > 5-phosphatase activities > type-I inositol-polyphosphate 5-phosphatase (18); Multi-process regulation > phosphatidylinositol and inositol phosphate system > degradation > 5-phosphatase activities > type-II inositol-polyphosphate 5-phosphatase (3); Multi-process regulation > phosphatidylinositol and inositol phosphate system > degradation > 5-phosphatase activities > type-IV inositol-polyphosphate 5-phosphatase (1)

Multi-process regulation > phosphatidylinositol and inositol phosphate system > degradation > 5-phosphatase activities > type-I inositol-polyphosphate 5-phosphatase (18):
Ot_Chr1_g04231, Ot_Chr1_g27578, Ot_Chr2_g06003, Ot_Chr2_g15869, Ot_Chr2_g22086, Ot_Chr3_g18661, Ot_Chr3_g26320, Ot_Chr3_gn33953, Ot_Chr4_g00148, Ot_Chr4_g00644, Ot_Chr4_g08262, Ot_Chr4_gn35242, Ot_Chr5_g03376, Ot_Chr5_g03671, Ot_Chr5_g03672, Ot_Chr5_g15329, Ot_Chr7_gn37769, Ot_Chr9_g02290

Multi-process regulation > phosphatidylinositol and inositol phosphate system > degradation > 5-phosphatase activities > type-II inositol-polyphosphate 5-phosphatase (3):
Ot_Chr2_g24272, Ot_Chr1_g11185, Ot_Chr9_g14740

Multi-process regulation > phosphatidylinositol and inositol phosphate system > degradation > 5-phosphatase activities > type-IV inositol-polyphosphate 5-phosphatase (1):
Ot_Chr4_g08438
